UMP biosynthesis via salvage pathway in Actinomyces gaoshouyii

Class: Pyrimidine metabolism. Proteins placed by automatic annotation (unreviewed entries).

Sub-pathway: UMP from uracil
Step 1 of 1: uracil phosphoribosyltransferase (EC 2.4.2.9). Genes: upp (GCM10011612_00850, A0A8H9HAK8)
  UMP + diphosphate = 5-phospho-alpha-D-ribose 1-diphosphate + uracil [RHEA:13017]
